Pathway: Ascorbate and aldarate metabolism - Enterobacteriaceae bacterium S05
KEGG pathway ebu00053
Organism: Enterobacteriaceae bacterium S05 (Prokaryotes > Bacteria > Enterobacteria > unclassified Enterobacteriaceae)
Projected from a reference pathway through KEGG orthologs, so not all of it need apply to this organism.
Class: Metabolism > Carbohydrate metabolism

Ascorbate degradation, ascorbate => D-xylulose-5P (module M00550, complete in this genome)
1. Ascorbate => L-Ascorbate 6-phosphate. Protein N(pi)-phospho-L-histidine + Ascorbate <=> Protein histidine + L-Ascorbate 6-phosphate (R07671, EC 2.7.1.194). Catalysed by ascorbate PTS system EIIA or EIIAB component: CUC76_09825, CUC76_13115, CUC76_15140; ascorbate PTS system EIIB component: CUC76_09830, CUC76_13120, CUC76_15160; ascorbate PTS system EIIC component: CUC76_09835, CUC76_13125, CUC76_15155.
2. L-Ascorbate 6-phosphate => 3-Dehydro-L-gulonate 6-phosphate. L-Ascorbate 6-phosphate + H2O <=> 3-Dehydro-L-gulonate 6-phosphate (R07677, EC 3.1.1.-). Catalysed by L-ascorbate 6-phosphate lactonase: CUC76_13130.
3. 3-Dehydro-L-gulonate 6-phosphate => L-Xylulose 5-phosphate. 3-Dehydro-L-gulonate 6-phosphate + H+ <=> L-Xylulose 5-phosphate + CO2 (R07125, EC 4.1.1.85). Catalysed by 3-dehydro-L-gulonate-6-phosphate decarboxylase: ulaD (CUC76_13110).
4. L-Xylulose 5-phosphate => L-Ribulose 5-phosphate. L-Ribulose 5-phosphate <=> L-Xylulose 5-phosphate (R03244, EC 5.1.3.22). Catalysed by L-ribulose-5-phosphate 3-epimerase: CUC76_13105.
5. L-Ribulose 5-phosphate <=> D-Xylulose 5-phosphate (R05850, EC 5.1.3.4). Catalysed by L-ribulose-5-phosphate 4-epimerase: araD (CUC76_11355), araD (CUC76_13100).

UDP-GlcA/GalA biosynthesis, UDP-Glc => UDP-GlcA => UDP-GalA (module M00999, complete in this genome)
1. UDP-glucose => UDP-glucuronate. UDP-glucose + H2O + 2 NAD+ <=> UDP-glucuronate + 2 NADH + 2 H+ (R00286, EC 1.1.1.22). Catalysed by UDPglucose 6-dehydrogenase: CUC76_23980.
2. UDP-glucuronate <=> UDP-D-galacturonate (R01385, EC 5.1.3.6). Catalysed by UDP-glucuronate 4-epimerase: CUC76_23985.

Further reactions
  D-Glucarate <=> 5-Dehydro-4-deoxy-D-glucarate. D-Glucarate <=> 5-Dehydro-4-deoxy-D-glucarate + H2O (R02752, EC 4.2.1.40). Catalysed by glucarate dehydratase: gudD (CUC76_20605).
  2,5-Dioxopentanoate <=> 2-Oxoglutarate. 2,5-Dioxopentanoate + NADP+ + H2O <=> 2-Oxoglutarate + NADPH + H+ (R00264, EC 1.2.1.26). Catalysed by 2,5-dioxopentanoate dehydrogenase: CUC76_12000.
  5-Dehydro-4-deoxy-D-glucarate <=> 2-Hydroxy-3-oxopropanoate + Pyruvate. 5-Dehydro-4-deoxy-D-glucarate <=> Pyruvate + 2-Hydroxy-3-oxopropanoate (R02754, EC 4.1.2.20). Catalysed by 2-dehydro-3-deoxyglucarate aldolase: CUC76_18555.
  2-Hydroxy-3-oxopropanoate + Pyruvate <=> 2-Dehydro-3-deoxy-D-glucarate (R03277, EC 4.1.2.20). Catalysed by 2-dehydro-3-deoxyglucarate aldolase: CUC76_18555.
  D-Glucarate <=> 2-Dehydro-3-deoxy-D-glucarate. D-Glucarate <=> 2-Dehydro-3-deoxy-D-glucarate + H2O (R08056, EC 4.2.1.40). Catalysed by glucarate dehydratase: gudD.
  D-Galactarate <=> 5-Dehydro-4-deoxy-D-glucarate. D-Galactarate <=> 5-Dehydro-4-deoxy-D-glucarate + H2O (R05608, EC 4.2.1.42). Catalysed by galactarate dehydratase: garD (CUC76_18550).

Modules complete in this genome
  Ascorbate degradation, ascorbate => D-xylulose-5P (M00550)
  UDP-GlcA/GalA biosynthesis, UDP-Glc => UDP-GlcA => UDP-GalA (M00999)
